MapMan bin: Carbohydrate metabolism > oxidative pentose phosphate pathway > non-oxidative phase
Species: Pisum sativum
Database: MapMan bin assignment (PLAZA 5.0)
Identifier: 3.9.2
Parent bin: Carbohydrate metabolism > oxidative pentose phosphate pathway
Child terms with annotated genes: Carbohydrate metabolism > oxidative pentose phosphate pathway > non-oxidative phase > ribose 5-phosphate isomerase (2); Carbohydrate metabolism > oxidative pentose phosphate pathway > non-oxidative phase > ribulose-phosphate 3-epimerase (1); Carbohydrate metabolism > oxidative pentose phosphate pathway > non-oxidative phase > transketolase (2); Carbohydrate metabolism > oxidative pentose phosphate pathway > non-oxidative phase > transaldolase (1)

Carbohydrate metabolism > oxidative pentose phosphate pathway > non-oxidative phase > ribose 5-phosphate isomerase (2):
Psat6g221800 Psat7g065880

Carbohydrate metabolism > oxidative pentose phosphate pathway > non-oxidative phase > ribulose-phosphate 3-epimerase (1):
- Psat3g176560

Carbohydrate metabolism > oxidative pentose phosphate pathway > non-oxidative phase > transketolase (2):
Psat0s4330g0040, Psat6g238800

Carbohydrate metabolism > oxidative pentose phosphate pathway > non-oxidative phase > transaldolase (1):
Psat3g207000
